Guanine degradation in Anopheles epiroticus

Class: Purine metabolism. Proteins placed by automatic annotation (unreviewed entries).

Sub-pathway: xanthine from guanine
Step 1 of 1: guanine deaminase (EC 3.5.4.3). Genes: AEPI009104 (A0A182PQ74)
  guanine + H2O + H(+) = xanthine + NH4(+) [RHEA:14665]
